A KEGG organism pathway
Organism: Gavia stellata (red-throated loon) (Eukaryotes > Animals > Birds > other Neoaves)
Genes are placed on KEGG's reference pathway by orthology. The organism may not use every step.
Only part of this genome's gene assignments is listed here.

## Reactions
- D-Glucose => D-Glucose 6-phosphate. ATP + D-Glucose <=> ADP + D-Glucose 6-phosphate (R00299, EC 2.7.1.1). Catalysed by hexokinase: HK1 (104255278), 104259983, HKDC1 (104260732).

This pathway is Neomycin, kanamycin and gentamicin biosynthesis - Gavia stellata (red-throated loon).
KEGG pathway gste00524
Class: Metabolism > Biosynthesis of other secondary metabolites
